Organism: Smittium angustum. Proteins placed by automatic annotation (unreviewed entries).

Sub-pathway: L-threonine from L-aspartate
Step 2 of 5: aspartate-semialdehyde dehydrogenase (EC 1.2.1.11). Genes: BB558_000806 (A0A2U1JD68)
  L-aspartate 4-semialdehyde + phosphate + NADP(+) = 4-phospho-L-aspartate + NADPH + H(+) [RHEA:24284]
Step 3 of 5: homoserine dehydrogenase (EC 1.1.1.3). Genes: BB558_001603 (A0A2U1JBB9)
  L-homoserine + NADP(+) = L-aspartate 4-semialdehyde + NADPH + H(+) [RHEA:15761]
Step 4 of 5: homoserine kinase (EC 2.7.1.39). Genes: BB558_005655 (A0A2U1IZV1)
  L-homoserine + ATP = O-phospho-L-homoserine + ADP + H(+) [RHEA:13985]

Not placed at a step:
Other members. Genes: BB558_002036 (A0A2U1J9Y0)

Pathway: L-threonine biosynthesis (amino-acid biosynthesis) in Smittium angustum.
